Organism: Miscanthus sinensis
Source: MapMan bin assignment (PLAZA 5.0)

Genes assigned to this bin (2):
- Misin17G172200
- Misin16G173400

MapMan bin: Protein biosynthesis > ribosome biogenesis > large ribosomal subunit (LSU) > LSU processome > pre-60S ribosomal subunit nuclear export > ATP-dependent export factor (MDN1)
Identifier: 17.1.2.2.2.4
Parent bin: Protein biosynthesis > ribosome biogenesis > large ribosomal subunit (LSU) > LSU processome > pre-60S ribosomal subunit nuclear export
